Tryptophan metabolism - Aedes aegypti (yellow fever mosquito)
KEGG pathway aag00380
Organism: Aedes aegypti (yellow fever mosquito) (Eukaryotes > Animals > Insects > Diptera)
Genes are placed on KEGG's reference pathway by orthology. The organism may not use every step.
Class: Metabolism > Amino acid metabolism

Melatonin biosynthesis, animals, tryptophan => serotonin => melatonin (module M00037, partly present):
1) L-Tryptophan => 5-Hydroxy-L-tryptophan. Tetrahydrobiopterin + L-Tryptophan + Oxygen <=> 5-Hydroxy-L-tryptophan + Dihydrobiopterin + H2O (R01814, EC 1.14.16.4). Catalysed by tryptophan 5-monooxygenase: Trhn (23687540).
2) 5-Hydroxy-L-tryptophan => Serotonin. 5-Hydroxy-L-tryptophan <=> Serotonin + CO2 (R02701, EC 4.1.1.28). Catalysed by aromatic-L-amino-acid/L-tryptophan decarboxylase: 5563940.
3) Serotonin => N-Acetylserotonin. Acetyl-CoA + Serotonin <=> CoA + N-Acetylserotonin (R02911, EC 2.3.1.87). Catalysed by arylalkylamine N-acetyltransferase: speck (5574368).
4) N-Acetylserotonin => Melatonin. Reaction R03130. No gene is listed for this step.

Further reactions:
L-Tryptophan => L-Formylkynurenine. L-Tryptophan + Oxygen <=> L-Formylkynurenine (R00678, EC 1.13.11.11). Catalysed by tryptophan 2,3-dioxygenase: vermilion (5577377).
L-Formylkynurenine => L-Kynurenine. L-Formylkynurenine + H2O <=> Formate + L-Kynurenine (R01959, EC 3.5.1.9). Catalysed by arylformamidase: 5564939.
L-Kynurenine => 3-Hydroxy-L-kynurenine. L-Kynurenine + Oxygen + NADPH + H+ <=> 3-Hydroxy-L-kynurenine + NADP+ + H2O (R01960, EC 1.14.13.9). Catalysed by kynurenine 3-monooxygenase: cn (5571188).
L-Tryptophan => Tryptamine. L-Tryptophan <=> Tryptamine + CO2 (R00685, EC 4.1.1.105, 4.1.1.28). Catalysed by aromatic-L-amino-acid/L-tryptophan decarboxylase: 5563940.
3-Hydroxyanthranilate => Cinnavalininate. 2 3-Hydroxyanthranilate + 4 Oxygen <=> Cinnavalininate + 2 Superoxide + 2 Hydrogen peroxide + 2 H+ (R02670, EC 1.11.1.6). Catalysed by catalase: 5577893.
Indole-3-acetaldehyde => Indole-3-acetate. Indole-3-acetaldehyde + NAD+ + H2O <=> Indole-3-acetate + NADH + H+ (R02678, EC 1.2.1.3). Catalysed by aldehyde dehydrogenase (NAD+): 5563729, Aldh (5571397), 5572673, 5575933; aldehyde dehydrogenase family 7 member A1: 110678056, 5575285.
Formylanthranilate => Anthranilate. Formylanthranilate + H2O <=> Formate + Anthranilate (R00988, EC 3.5.1.9). Catalysed by arylformamidase: 5564939.
L-Kynurenine => 4-(2-Aminophenyl)-2,4-dioxobutanoate. L-Kynurenine + 2-Oxoglutarate <=> 4-(2-Aminophenyl)-2,4-dioxobutanoate + L-Glutamate (R01956, EC 2.6.1.7). Catalysed by kynurenine---oxoglutarate transaminase / cysteine-S-conjugate beta-lyase / glutamine---phenylpyruvate transaminase: Kyat (5564787).
3-Hydroxy-L-kynurenine => 4-(2-Amino-3-hydroxyphenyl)-2,4-dioxobutanoate. 3-Hydroxy-L-kynurenine + 2-Oxoglutarate <=> 4-(2-Amino-3-hydroxyphenyl)-2,4-dioxobutanoate + L-Glutamate (R04171, EC 2.6.1.7). Catalysed by kynurenine---oxoglutarate transaminase / cysteine-S-conjugate beta-lyase / glutamine---phenylpyruvate transaminase: Kyat.
3-Hydroxykynurenamine => 4,8-Dihydroxyquinoline. 3-Hydroxykynurenamine + Oxygen <=> 4,8-Dihydroxyquinoline + Ammonia + Hydrogen peroxide (R04907, EC 1.4.3.4). Catalysed by monoamine oxidase: shps (5563688).
2-Oxoadipate => Glutaryl-CoA. 2-Oxoadipate + CoA + NAD+ <=> Glutaryl-CoA + CO2 + NADH + H+ (R01933, EC 1.2.1.-). Catalysed by dihydrolipoyl dehydrogenase: 5568521; 2-oxoglutarate dehydrogenase E2 component (dihydrolipoamide succinyltransferase): 5575986; 2-oxoadipate dehydrogenase E1 component: 5566495.
Glutaryl-CoA => Crotonoyl-CoA. Glutaryl-CoA + Electron-transferring flavoprotein <=> Crotonoyl-CoA + Reduced electron-transferring flavoprotein + CO2 (R02488, EC 1.3.8.6). Catalysed by glutaryl-CoA dehydrogenase: 5565282.
Crotonoyl-CoA => (S)-3-Hydroxybutanoyl-CoA. (S)-3-Hydroxybutanoyl-CoA <=> Crotonoyl-CoA + H2O (R03026, EC 4.2.1.17). Catalysed by enoyl-CoA hydratase: Echs1 (5563904); enoyl-CoA hydratase / long-chain 3-hydroxyacyl-CoA dehydrogenase: Mtpalpha (5572923).
(S)-3-Hydroxybutanoyl-CoA => Acetoacetyl-CoA. (S)-3-Hydroxybutanoyl-CoA + NAD+ <=> Acetoacetyl-CoA + NADH + H+ (R01975, EC 1.1.1.35). Catalysed by 3-hydroxyacyl-CoA dehydrogenase: 5576217.
Acetoacetyl-CoA => Acetyl-CoA. 2 Acetyl-CoA <=> CoA + Acetoacetyl-CoA (R00238, EC 2.3.1.9). Catalysed by acetyl-CoA C-acetyltransferase: Acat1 (5568202), Acat2 (5568498).
5-Hydroxy-N-formylkynurenine => 5-Hydroxykynurenine. 5-Hydroxy-N-formylkynurenine + H2O <=> 5-Hydroxykynurenine + Formate (R04911, EC 3.5.1.9). Catalysed by arylformamidase: 5564939.
5-Hydroxykynurenine => 5-Hydroxykynurenamine. 5-Hydroxykynurenamine + CO2 <=> 5-Hydroxykynurenine (R04909, EC 4.1.1.28). Catalysed by aromatic-L-amino-acid/L-tryptophan decarboxylase: 5563940.
5-Hydroxykynurenamine => 4,6-Dihydroxyquinoline. 5-Hydroxykynurenamine + H2O + Oxygen <=> 4,6-Dihydroxyquinoline + Ammonia + Hydrogen peroxide + H2O (R04908, EC 1.4.3.4). Catalysed by monoamine oxidase: shps.
Serotonin => 5-Hydroxyindoleacetaldehyde. Serotonin + H2O + Oxygen <=> 5-Hydroxyindoleacetaldehyde + Ammonia + Hydrogen peroxide (R02908, EC 1.4.3.4). Catalysed by monoamine oxidase: shps.
5-Hydroxyindoleacetaldehyde => 5-Hydroxyindoleacetate. 5-Hydroxyindoleacetaldehyde + NAD+ + H2O <=> 5-Hydroxyindoleacetate + H+ + NADH (R04903, EC 1.2.1.3). Catalysed by aldehyde dehydrogenase (NAD+): 5563729, Aldh, 5572673, 5575933; aldehyde dehydrogenase family 7 member A1: 110678056, 5575285.
Tryptamine => Indole-3-acetaldehyde. Tryptamine + H2O + Oxygen <=> Indole-3-acetaldehyde + Ammonia + Hydrogen peroxide (R02173, EC 1.4.3.4). Catalysed by monoamine oxidase: shps.
